One subsystem of EMBL GEMs Chlorobium phaeovibrioides DSM 265, a genome-scale metabolic model of Chlorobium phaeovibrioides DSM 265: 14 reactions and 9 genes.
The model file names no subsystems; reactions are grouped by the subsystem or pathway that their identifiers have in BiGG, VMH, KEGG or MetaCyc, so a group may be only a fragment of its pathway.

1. 2-aceto-2-hydroxybutanoate synthase, EC 2.2.1.6
   2-Oxobutanoate + H+ + Pyruvate → (S)-2-Aceto-2-hydroxybutanoate + CO2  (cytosol)
   Genes: WP_011890405.1 and WP_011890406.1

2. Ketol-acid reductoisomerase (2-Acetolactate), EC 1.1.1.86
   (S)-2-Aceto-2-hydroxybutanoate + H+ + NADPH ⇌ (R)-2,3-Dihydroxy-3-methylpentanoate + NADP+  (cytosol)
   Genes: WP_011890407.1

3. Dihydroxy-acid dehydratase (2,3-dihydroxy-3-methylpentanoate), EC 4.2.1.9
   (R)-2,3-Dihydroxy-3-methylpentanoate → (S)-3-Methyl-2-oxopentanoate + H2O  (cytosol)
   Genes: WP_011890404.1

4. Isoleucine transaminase, EC 2.6.1.42
   2-Oxoglutarate + L-Isoleucine ⇌ (S)-3-Methyl-2-oxopentanoate + L-Glutamate  (cytosol)
   Genes: WP_011890625.1

5. Leucine transaminase (irreversible), EC 2.6.1.67
   4-Methyl-2-oxopentanoate + L-Glutamate → 2-Oxoglutarate + L-Leucine  (cytosol)
   Genes: WP_011890625.1

6. Valine transaminase, EC 2.6.1.6
   2-Oxoglutarate + L-Valine ⇌ 3-Methyl-2-oxobutanoate + L-Glutamate  (cytosol)
   Genes: WP_011890625.1

7. 2-isopropylmalate synthase, EC 2.3.3.13
   3-Methyl-2-oxobutanoate + Acetyl-CoA + H2O → 3-Carboxy-3-hydroxy-4-methylpentanoate + CoA + H+  (cytosol)
   Genes: WP_011889457.1 or WP_011890409.1 or WP_011890412.1

8. 2-isopropylmalate hydratase, EC 4.2.1.33
   2-Isopropylmaleate + H2O ⇌ 3-Carboxy-3-hydroxy-4-methylpentanoate  (cytosol)

9. Acetolactate synthase, EC 2.2.1.6
   H+ + 2 Pyruvate → (S)-2-Acetolactate + CO2  (cytosol)
   Genes: WP_011890405.1 and WP_011890406.1

10. Ketol-acid reductoisomerase (2,3-dihydroxy-3-methylbutanoate), EC 1.1.1.86
   (R)-2,3-Dihydroxy-3-methylbutanoate + NADP+ ⇌ (S)-2-Acetolactate + H+ + NADPH  (cytosol)
   Genes: WP_011890407.1

11. Dihydroxy-acid dehydratase (2,3-dihydroxy-3-methylbutanoate), EC 4.2.1.9
   (R)-2,3-Dihydroxy-3-methylbutanoate → 3-Methyl-2-oxobutanoate + H2O  (cytosol)
   Genes: WP_011890404.1

12. 3-isopropylmalate dehydrogenase, EC 1.1.1.85
   3-Carboxy-2-hydroxy-4-methylpentanoate + NAD+ → 3-Carboxy-4-methyl-2-oxopentanoate + H+ + NADH  (cytosol)
   Genes: WP_011890408.1

13. 2-Oxo-4-methyl-3-carboxypentanoate decarboxylation, EC 1.1.1.85
   3-Carboxy-4-methyl-2-oxopentanoate + H+ → 4-Methyl-2-oxopentanoate + CO2  (cytosol)
   Genes: WP_011890408.1 (can also be spontaneous)

14. 3-isopropylmalate dehydratase, EC 4.2.1.33
   3-Carboxy-2-hydroxy-4-methylpentanoate ⇌ 2-Isopropylmaleate + H2O  (cytosol)

Subsystem: Valine, leucine, and isoleucine metabolism